Amino sugar and nucleotide sugar metabolism - Theileria equi
KEGG pathway beq00520
Organism: Theileria equi (Eukaryotes > Protists > Alveolates > Apicomplexans)
The steps and any description are KEGG's general ones. This genome's genes are matched to them by orthology.
Class: Metabolism > Glycan biosynthesis and metabolism

## GDP-Man biosynthesis, Man => GDP-Man (module M01015, complete in this genome)
(1) D-Mannose => D-Mannose 6-phosphate. ATP + D-Mannose <=> ADP + D-Mannose 6-phosphate (R01326, EC 2.7.1.1). Catalysed by hexokinase: BEWA_001960, BEWA_034110.
(2) D-Mannose 6-phosphate <=> D-Mannose 1-phosphate (R01818, EC 5.4.2.8). Catalysed by phosphomannomutase: BEWA_038860.
(3) D-Mannose 1-phosphate <=> GDP-mannose. GTP + D-Mannose 1-phosphate <=> Diphosphate + GDP-mannose (R00885, EC 2.7.7.13). Catalysed by mannose-1-phosphate guanylyltransferase: BEWA_024620.

## UDP-GlcNAc biosynthesis, eukaryotes, Fru-6P => UDP-GlcNAc (module M00892, partly present)
(1) D-Fructose 6-phosphate => D-Glucosamine 6-phosphate. L-Glutamine + D-Fructose 6-phosphate <=> L-Glutamate + D-Glucosamine 6-phosphate (R00768, EC 2.6.1.16). Catalysed by glutamine---fructose-6-phosphate transaminase (isomerizing): BEWA_051490.
(2) D-Glucosamine 6-phosphate => N-Acetyl-D-glucosamine 6-phosphate. Reaction R02058. No gene is listed for this step.
(3) N-Acetyl-D-glucosamine 6-phosphate <=> N-Acetyl-alpha-D-glucosamine 1-phosphate (R08193, EC 5.4.2.3). Catalysed by phosphoacetylglucosamine mutase: BEWA_034830.
(4) N-Acetyl-alpha-D-glucosamine 1-phosphate => UDP-N-acetyl-alpha-D-glucosamine. UTP + N-Acetyl-alpha-D-glucosamine 1-phosphate <=> Diphosphate + UDP-N-acetyl-alpha-D-glucosamine (R00416, EC 2.7.7.23). Catalysed by UDP-N-acetylglucosamine/UDP-N-acetylgalactosamine diphosphorylase: BEWA_028980.

## Further reactions
- N-Acetyl-alpha-D-galactosamine 1-phosphate <=> UDP-N-acetyl-D-galactosamine. UTP + N-Acetyl-alpha-D-galactosamine 1-phosphate <=> Diphosphate + UDP-N-acetyl-D-galactosamine (R10183, EC 2.7.7.83). Catalysed by UDP-N-acetylglucosamine/UDP-N-acetylgalactosamine diphosphorylase: BEWA_028980.
- alpha-D-Glucose => alpha-D-Glucose 6-phosphate. ATP + alpha-D-Glucose <=> ADP + alpha-D-Glucose 6-phosphate (R01786, EC 2.7.1.1). Catalysed by hexokinase: BEWA_001960, BEWA_034110.
- D-Fructose 6-phosphate <=> D-Mannose 6-phosphate. D-Mannose 6-phosphate <=> D-Fructose 6-phosphate (R00772, EC 5.3.1.8). Catalysed by mannose-6-phosphate isomerase: BEWA_011360.
- D-Glucosamine => D-Glucosamine 6-phosphate. ATP + D-Glucosamine <=> ADP + D-Glucosamine 6-phosphate (R01961, EC 2.7.1.1). Catalysed by hexokinase: BEWA_001960, BEWA_034110.
- alpha-D-Glucose 6-phosphate <=> beta-D-Fructose 6-phosphate (R02740, EC 5.3.1.9). Catalysed by glucose-6-phosphate isomerase: BEWA_014640.
- alpha-D-Glucose 6-phosphate <=> D-Fructose 6-phosphate (R13199, EC 5.3.1.9). Catalysed by glucose-6-phosphate isomerase: BEWA_014640.
- D-Fructose => D-Fructose 6-phosphate. ATP + D-Fructose <=> ADP + D-Fructose 6-phosphate (R00760, EC 2.7.1.1). Catalysed by hexokinase: BEWA_001960, BEWA_034110.

## Other genes on the map
- BEWA_023290: NADH-cytochrome B5 reductase, putative [K00326; EC 1.6.2.2]

## Modules complete in this genome
- GDP-Man biosynthesis, Man => GDP-Man (M01015)
- GDP-Man biosynthesis, Fru-6P => GDP-Man (M01000)
